# Lus10024140.g targets

Organism: Linum usitatissimum
Source: PlantRegMap
Method: promoter scan with the factor's binding motif, no further support

Genes with the motif in their promoter (307):
Lus10041644.g, Lus10009517.g, Lus10035739.g, Lus10034472.g, Lus10018350.g, Lus10036297.g, Lus10035615.g, Lus10014345.g, Lus10037542.g, Lus10025087.g, Lus10034010.g, Lus10042841.g, Lus10043365.g, Lus10036469.g, Lus10027757.g, Lus10004379.g, Lus10040713.g, Lus10005948.g, Lus10038866.g, Lus10000076.g, Lus10002208.g, Lus10042883.g, Lus10015085.g, Lus10029449.g, Lus10038535.g,
Lus10016392.g, Lus10032155.g, Lus10034474.g, Lus10038872.g, Lus10021598.g, Lus10036447.g, Lus10032482.g, Lus10029760.g, Lus10028681.g, Lus10012393.g, Lus10006458.g, Lus10002286.g, Lus10037011.g, Lus10001887.g, Lus10038555.g, Lus10035255.g, Lus10019728.g, Lus10018494.g, Lus10000988.g, Lus10009997.g, Lus10014454.g, Lus10035145.g, Lus10027056.g, Lus10017316.g, Lus10040821.g,
Lus10006916.g, Lus10003339.g, Lus10006674.g, Lus10039193.g, Lus10006441.g, Lus10007904.g, Lus10018148.g, Lus10031993.g, Lus10029351.g, Lus10027717.g, Lus10037250.g, Lus10039483.g, Lus10035738.g, Lus10040872.g, Lus10016656.g, Lus10034892.g, Lus10019804.g, Lus10037848.g, Lus10027895.g, Lus10028344.g, Lus10022002.g, Lus10030860.g, Lus10002405.g, Lus10029219.g, Lus10015808.g,
Lus10034505.g, Lus10032861.g, Lus10029603.g, Lus10016672.g, Lus10042557.g, Lus10011557.g, Lus10032045.g, Lus10035866.g, Lus10021720.g, Lus10003235.g, Lus10033492.g, Lus10035664.g, Lus10022859.g, Lus10025451.g, Lus10009266.g, Lus10041044.g, Lus10029899.g, Lus10009418.g, Lus10040486.g, Lus10010355.g, Lus10018285.g, Lus10001886.g, Lus10039064.g, Lus10002666.g, Lus10022970.g,
Lus10019047.g, Lus10037014.g, Lus10029875.g, Lus10001514.g, Lus10004578.g, Lus10034950.g, Lus10034200.g, Lus10039287.g, Lus10031958.g, Lus10043376.g, Lus10001491.g, Lus10039705.g, Lus10030517.g, Lus10011314.g, Lus10017442.g, Lus10002565.g, Lus10017837.g, Lus10014159.g, Lus10011776.g, Lus10031809.g, Lus10024897.g, Lus10000276.g, Lus10034106.g, Lus10034477.g, Lus10009532.g,
Lus10010590.g, Lus10017946.g, Lus10014568.g, Lus10030038.g, Lus10008086.g, Lus10000108.g, Lus10041529.g, Lus10032157.g, Lus10007388.g, Lus10020218.g, Lus10026840.g, Lus10040764.g, Lus10005886.g, Lus10019002.g, Lus10007624.g, Lus10027958.g, Lus10013960.g, Lus10036086.g, Lus10033970.g, Lus10001841.g, Lus10026836.g, Lus10035665.g, Lus10031445.g, Lus10020956.g, Lus10019752.g,
Lus10010418.g, Lus10010786.g, Lus10030933.g, Lus10035774.g, Lus10007184.g, Lus10026846.g, Lus10030996.g, Lus10021400.g, Lus10035571.g, Lus10017790.g, Lus10029615.g, Lus10019299.g, Lus10017902.g, Lus10014992.g, Lus10008087.g, Lus10031044.g, Lus10015764.g, Lus10019693.g, Lus10020728.g, Lus10012229.g, Lus10029161.g, Lus10004081.g, Lus10030492.g, Lus10007659.g, Lus10002348.g,
Lus10040165.g, Lus10014107.g, Lus10008858.g, Lus10020217.g, Lus10028258.g, Lus10014281.g, Lus10027525.g, Lus10040232.g, Lus10014756.g, Lus10022936.g, Lus10014847.g, Lus10004368.g, Lus10012725.g, Lus10014954.g, Lus10026841.g, Lus10010220.g, Lus10029860.g, Lus10020929.g, Lus10016195.g, Lus10032784.g, Lus10034038.g, Lus10042360.g, Lus10026244.g, Lus10014223.g, Lus10004917.g,
Lus10019298.g, Lus10041607.g, Lus10020225.g, Lus10001763.g, Lus10017990.g, Lus10011547.g, Lus10043270.g, Lus10014167.g, Lus10002313.g, Lus10024917.g, Lus10034404.g, Lus10025690.g, Lus10012240.g, Lus10040356.g, Lus10036193.g, Lus10039695.g, Lus10006855.g, Lus10033831.g, Lus10013136.g, Lus10007328.g, Lus10005921.g, Lus10024472.g, Lus10035754.g, Lus10004054.g, Lus10032576.g,
Lus10029948.g, Lus10008460.g, Lus10032118.g, Lus10003802.g, Lus10028251.g, Lus10041953.g, Lus10023206.g, Lus10009215.g, Lus10024370.g, Lus10011548.g, Lus10042542.g, Lus10021646.g, Lus10035230.g, Lus10027549.g, Lus10028495.g, Lus10012870.g, Lus10010084.g, Lus10026053.g, Lus10005394.g, Lus10022179.g, Lus10012063.g, Lus10012489.g, Lus10037249.g, Lus10023313.g, Lus10017963.g,
Lus10002285.g, Lus10020641.g, Lus10016554.g, Lus10035536.g, Lus10010549.g, Lus10007200.g, Lus10020759.g, Lus10027997.g, Lus10012532.g, Lus10041985.g, Lus10019869.g, Lus10022907.g, Lus10030698.g, Lus10030498.g, Lus10005485.g, Lus10000835.g, Lus10016454.g, Lus10016123.g, Lus10025369.g, Lus10032210.g, Lus10000836.g, Lus10040719.g, Lus10025441.g, Lus10026772.g, Lus10024973.g,
Lus10006791.g, Lus10025872.g, Lus10016001.g, Lus10012810.g, Lus10020814.g, Lus10010746.g, Lus10019147.g, Lus10001673.g, Lus10013938.g, Lus10005331.g, Lus10005279.g, Lus10013029.g, Lus10033758.g, Lus10002457.g, Lus10022642.g, Lus10034623.g, Lus10000640.g, Lus10008393.g, Lus10003537.g, Lus10036085.g, Lus10007513.g, Lus10042565.g, Lus10014081.g, Lus10022015.g, Lus10028615.g,
Lus10011259.g, Lus10037567.g, Lus10023308.g, Lus10011523.g, Lus10012883.g, Lus10009149.g, Lus10040951.g
